Cytoskeleton organisation > microtubular network > microtubule Tubulin heterodimer formation
Amborella trichopoda, MapMan bin assignment (PLAZA 5.0)

Identifier: 20.1.2
Parent bin: Cytoskeleton organisation > microtubular network
Child terms with annotated genes: Cytoskeleton organisation > microtubular network > microtubule Tubulin heterodimer formation > gamma-Tubulin Ring Complex (gamma-TuRC) (7); Cytoskeleton organisation > microtubular network > microtubule Tubulin heterodimer formation > Augmin gamma-Tubulin Ring Complex recruiting complex (10); Cytoskeleton organisation > microtubular network > microtubule Tubulin heterodimer formation > CCT-interacting tubulin folding cofactor (PLP3) (1)

Cytoskeleton organisation > microtubular network > microtubule Tubulin heterodimer formation > gamma-Tubulin Ring Complex (gamma-TuRC) (7):
- ATR0697G020
- ATR0706G013
- ATR0069G056
- ATR0559G059
- ATR0598G264
- ATR1096G007
- ATR0057G121

Cytoskeleton organisation > microtubular network > microtubule Tubulin heterodimer formation > Augmin gamma-Tubulin Ring Complex recruiting complex (10):
- ATR0019G047
- ATR0019G059
- ATR0051G053
- ATR0580G123
- ATR0605G126
- ATR0736G160
- ATR0751G229
- ATR0752G192
- ATR0824G007
- ATR0824G011

Cytoskeleton organisation > microtubular network > microtubule Tubulin heterodimer formation > CCT-interacting tubulin folding cofactor (PLP3) (1):
ATR0564G141
